Oxidative phosphorylation in Gordonia rhizosphera NBRC 16068

Class: Energy metabolism. Proteins placed by automatic annotation (unreviewed entries).

Member: cytochrome-c oxidase (EC 7.1.1.9). Genes: ctaD (GORHZ_124_00090, K6VW24)
  4 Fe(II)-[cytochrome c] + O2 + 8 H(+)(in) = 4 Fe(III)-[cytochrome c] + 2 H2O + 4 H(+)(out) [RHEA:11436]
